Organism: Actinacidiphila yanglinensis. Proteins placed by automatic annotation (unreviewed entries).

Sub-pathway: phosphatidylethanolamine from CDP-diacylglycerol
Step 2 of 2: phosphatidylserine decarboxylase (EC 4.1.1.65). Genes: psd (SAMN05216223_103359, A0A1H5XQN7)
  a 1,2-diacyl-sn-glycero-3-phospho-L-serine + H(+) = a 1,2-diacyl-sn-glycero-3-phosphoethanolamine + CO2 [RHEA:20828]

Pathway: phosphatidylethanolamine biosynthesis (phospholipid metabolism) in Actinacidiphila yanglinensis.
